Organism: Desulfomarina profundi. Proteins placed by automatic annotation (unreviewed entries).

Sub-pathway: L-homoserine from L-aspartate
Step 2 of 3: aspartate-semialdehyde dehydrogenase (EC 1.2.1.11). Genes: asd (DGMP_17480, A0A8D5JPA0)
  L-aspartate 4-semialdehyde + phosphate + NADP(+) = 4-phospho-L-aspartate + NADPH + H(+) [RHEA:24284]
Step 3 of 3: homoserine dehydrogenase (EC 1.1.1.3). Genes: hom (DGMP_28280, A0A8D5JQ87)
  L-homoserine + NADP(+) = L-aspartate 4-semialdehyde + NADPH + H(+) [RHEA:15761]

Sub-pathway: O-acetyl-L-homoserine from L-homoserine
Step 1 of 1: homoserine O-acetyltransferase (EC 2.3.1.31). Genes: metX (DGMP_24090, A0A8D5JS47)
  L-homoserine + acetyl-CoA = O-acetyl-L-homoserine + CoA [RHEA:13701]

Pathway: L-methionine biosynthesis via de novo pathway (amino-acid biosynthesis) in Desulfomarina profundi.
